Peptidoglycan recycling in Hydrococcus rivularis NIES-593

Class: Cell wall biogenesis. Proteins placed by automatic annotation (unreviewed entries).

Member: anhydro-N-acetylmuramic acid kinase (EC 2.7.1.170). Genes: anmK (NIES593_12915, A0A1U7HFP4)
  1,6-anhydro-N-acetyl-beta-muramate + ATP + H2O = N-acetyl-D-muramate 6-phosphate + ADP + H(+) [RHEA:24952]
